MapMan bin: Protein homeostasis > protein quality control > mitochondrial Hsp70 chaperone system > nucleotide exchange factor (MGE)
Species: Populus trichocarpa
Database: MapMan bin assignment (PLAZA 5.0)
Identifier: 19.1.3.3
Parent bin: Protein homeostasis > protein quality control > mitochondrial Hsp70 chaperone system

Genes assigned to this bin (2):
- LOC7474841 (grpE protein homolog 2, mitochondrial)
- LOC7471863 (grpE protein homolog 2, mitochondrial)
